Nucleotide metabolism > pyrimidines > phosphotransfers > plastidial UMP kinase (PUMPKIN)
Lonicera japonica, MapMan bin assignment (PLAZA 5.0)

Identifier: 6.2.3.2
Parent bin: Nucleotide metabolism > pyrimidines > phosphotransfers

Genes assigned to this bin (1):
- Lj2A603G29
